Lipid metabolism > glycerolipid biosynthesis > phosphatidylcholine > phospho-base N-methyltransferase
Erigeron canadensis, MapMan bin assignment (PLAZA 5.0)

Identifier: 5.2.5.1
Parent bin: Lipid metabolism > glycerolipid biosynthesis > phosphatidylcholine

Genes assigned to this bin (1):
- ECA238G4024
